One subsystem of 7998 (GEMsforTrophicLevels), a genome-scale metabolic model of Ictalurus punctatus: 14 reactions and 4 genes.

1. HMR_7662, EC 3.5.1.12
   biocytin + H2O => biotin + lysine  (nucleus)
   Genes: ENSIPUG00000003644

2. HMR_7663, EC 3.5.1.12
   biocytin + H2O => biotin + lysine  (extracellular)
   Genes: ENSIPUG00000003644

3. HMR_7661, EC 3.5.1.12
   biocytin + H2O => biotin + lysine  (cytosol)
   Genes: ENSIPUG00000003644

4. HMR_7668, EC 6.3.4.9, 6.3.4.10, 6.3.4.11, 6.3.4.15
   ATP + biotin + H+ => biotinyl-5-AMP + PPi  (cytosol)
   Genes: ENSIPUG00000008042

5. HMR_7670, EC 6.3.4.9, 6.3.4.10, 6.3.4.11, 6.3.4.15
   apoC-lys + biotinyl-5-AMP => AMP + apoC-lys_btn + H+  (cytosol)
   Genes: ENSIPUG00000008042

6. HMR_7671, EC 3.4.-.-
   apoC-lys_btn + H2O => [apocarboxlase] + biocytin  (cytosol)

7. HMR_7669
   [apocarboxlase] + lysine => apoC-lys + H+ + H2O  (cytosol)

8. HMR_7672, EC 6.3.4.14
   apoC-lys_btn + ATP + HCO3- => ADP + carboxybiotin-carboxyl-carrier + H+ + Pi  (cytosol)
   Genes: ENSIPUG00000002595 or ENSIPUG00000022268

9. HMR_7673, EC 6.4.1.2
   acetyl-CoA + carboxybiotin-carboxyl-carrier => apoC-lys_btn + malonyl-CoA  (cytosol)
   Genes: ENSIPUG00000002595 or ENSIPUG00000022268

10. Apocarboxylase Formation, Mitochondrial
   lysine + [apocarboxlase] => H+ + H2O + apoC-lys  (mitochondria)

11. Holocarboxylase Synthestase (Biotin Protein Ligase), Mitochondrial, EC 3.5.1.12
   apoC-lys + biotinyl-5-AMP => AMP + H+ + apoC-lys_btn  (mitochondria)
   Genes: ENSIPUG00000008042

12. Proteolysis of ApoC-Lys-Biotin, Mitochondrial
   H2O + apoC-lys_btn => [apocarboxlase] + biocytin  (mitochondria)

13. Biotinidase (Biotin), Mitochondrial, EC 3.5.1.12
   H2O + biocytin => lysine + biotin  (mitochondria)
   Genes: ENSIPUG00000003644
   Evidence: PMID 12459313, 15059618

14. Biotin-[Acetyl Coenzyme A-Carboxylase] Ligase, Mitochondrial, EC 6.3.4.15
   ATP + H+ + biotin => PPi + biotinyl-5-AMP  (mitochondria)
   Genes: ENSIPUG00000008042
   Evidence: PMID 12459313, 7842009

Genes: ENSIPUG00000003644, ENSIPUG00000008042, ENSIPUG00000002595, ENSIPUG00000022268

Subsystem: Biotin metabolism